Gluconeogenesis in Aliivibrio wodanis

Class: Carbohydrate biosynthesis. Proteins placed by automatic annotation (unreviewed entries).

Member: glucose-6-phosphate isomerase (EC 5.3.1.9). Genes: pgi (AWOD_I_2376, A0A090IND3)
  alpha-D-glucose 6-phosphate = beta-D-fructose 6-phosphate [RHEA:11816]
Member: triose-phosphate isomerase (EC 5.3.1.1). Genes: tpiA (AWOD_I_2468, A0A090IVW0)
  D-glyceraldehyde 3-phosphate = dihydroxyacetone phosphate [RHEA:18585]
Member: phosphoenolpyruvate carboxykinase (ATP) (EC 4.1.1.49). Genes: pckA (AWOD_I_2561, A0A090IQ39)
  oxaloacetate + ATP = phosphoenolpyruvate + ADP + CO2 [RHEA:18617]
